A KEGG organism pathway
Organism: Novosphingobium capsulatum (Prokaryotes > Bacteria > Alphaproteobacteria > Novosphingobium)
The steps and any description are KEGG's general ones. This genome's genes are matched to them by orthology.
Only part of this genome's gene assignments is listed here.

[Genes]
  U0041_19060: malonyl-CoA decarboxylase [K01578; EC 4.1.1.9]
  U0041_20395: hydroxymethylglutaryl-CoA lyase [K01640; EC 4.1.3.4]
  U0041_02510: AMP-dependent synthetase/ligase [K01897; EC 6.2.1.3]
  nudC (U0041_16785): NAD+ diphosphatase [K03426; EC 3.6.1.22]
  U0041_09640: catalase [K03781; EC 1.11.1.6]

The pathway described above: Peroxisome - Novosphingobium capsulatum
KEGG pathway ncp04146
Class: Cellular Processes > Transport and catabolism

Peroxisomes are essential organelles that play a key role in redox signalling and lipid homeostasis. They contribute to many crucial metabolic processes such as fatty acid oxidation, biosynthesis of ether lipids and free radical detoxification. The biogenesis of peroxisomes starts with the early peroxins PEX3, PEX16 and PEX19 and proceeds via several steps. The import of membrane proteins into peroxisomes needs PEX19 for recognition, targeting and insertion via docking at PEX3. Matrix proteins in the cytosol are recognized by peroxisomal targeting signals (PTS) and transported to the docking complex at the peroxisomal membrane. Peroxisomes' deficiencies lead to severe and often fatal inherited peroxisomal disorders (PD). PDs are usually classified in two groups. The first group is disorders of peroxisome biogenesis which include Zellweger syndrome, and the second group is single peroxisomal enzyme deficiencies.
